Organism: Litoreibacter meonggei. Proteins placed by automatic annotation (unreviewed entries).

Sub-pathway: 2-dehydro-3-deoxy-D-gluconate from pectin
Step 4 of 5: 5-dehydro-4-deoxy-D-glucuronate isomerase (EC 5.3.1.17). Genes: kduI (BCF46_1685, A0A497X462)
  5-dehydro-4-deoxy-D-glucuronate = 3-deoxy-D-glycero-2,5-hexodiulosonate [RHEA:23896]

Pathway: pectin degradation (glycan metabolism) in Litoreibacter meonggei.
